MapMan bin: Protein translocation > endoplasmic reticulum > co-translational insertion system > SRP (signal recognition particle) complex > component SRP72
Species: Gossypium hirsutum
Database: MapMan bin assignment (PLAZA 5.0)
Identifier: 23.3.1.1.2
Parent bin: Protein translocation > endoplasmic reticulum > co-translational insertion system > SRP (signal recognition particle) complex

Genes assigned to this bin (2):
- Gohir.A05G311500
- Gohir.D05G312600
